Tank
Organism: Mus musculus (translated from human by orthology)
Modification: phosphorylation
Evidence: text mining, prediction, high-throughput screens or automatic expansion of pathway diagrams; not curated as such by hand; the effect may be indirect
Protein name: TRAF family member-associated NF-kappa-B activator

Proteins and sites reported downstream:
Nfkbia: Ser36 [Sparser; PMID 12110144]